Organism: Leptospira bandrabouensis. Proteins placed by automatic annotation (unreviewed entries).

Sub-pathway: L-valine from pyruvate
Step 1 of 4: acetolactate synthase (EC 2.2.1.6). Genes: ilvB (EHR08_00585, A0A6H3NQ15), ilvB (EHR08_09700, A0A6H3NUK6), ilvN (EHR08_09705, A0A6H3NY01)
  2 pyruvate + H(+) = (2S)-2-acetolactate + CO2 [RHEA:25249]
Step 2 of 4: ketol-acid reductoisomerase (NADP(+)) (EC 1.1.1.86); ketol-acid reductoisomerase [NAD(P)(+)] (EC 1.1.1.383). Genes: ilvC (EHR08_01020, A0A6H3NPN0)
  (2R)-2,3-dihydroxy-3-methylbutanoate + NADP(+) = (2S)-2-acetolactate + NADPH + H(+) [RHEA:22068]
  (2R,3R)-2,3-dihydroxy-3-methylpentanoate + NADP(+) = (S)-2-ethyl-2-hydroxy-3-oxobutanoate + NADPH + H(+) [RHEA:13493]
Step 3 of 4: dihydroxy-acid dehydratase (EC 4.2.1.9). Genes: ilvD (EHR08_04960, A0A6H3NXQ7)
  (2R,3R)-2,3-dihydroxy-3-methylpentanoate = (S)-3-methyl-2-oxopentanoate + H2O [RHEA:27694]
  (2R)-2,3-dihydroxy-3-methylbutanoate = 3-methyl-2-oxobutanoate + H2O [RHEA:24809]
Step 4 of 4: branched-chain-amino-acid transaminase (EC 2.6.1.42). Genes: ilvE (EHR08_04340, A0A6H3NRL9)
  L-isoleucine + 2-oxoglutarate = (S)-3-methyl-2-oxopentanoate + L-glutamate [RHEA:24801]
  L-valine + 2-oxoglutarate = 3-methyl-2-oxobutanoate + L-glutamate [RHEA:24813]
  L-leucine + 2-oxoglutarate = 4-methyl-2-oxopentanoate + L-glutamate [RHEA:18321]

Pathway: L-valine biosynthesis (amino-acid biosynthesis) in Leptospira bandrabouensis.
